Organism: Cucumis sativus
Source: MapMan bin assignment (MapMan store resource 536)

Regulatory protein (2):
csav3_1g000380, csav3_3g004070

MapMan bin: Chromatin organisation > chromatin structure > structure modulation
Identifier: 12.1.4
Parent bin: Chromatin organisation > chromatin structure
Child terms with annotated genes: Chromatin organisation > chromatin structure > structure modulation > regulatory protein (DEK) (2)
